Path2Models BMID000000141541: Mucin type O-Glycan biosynthesis
Organism: Drosophila willistoni
2 reactions and 13 genes.
The model assigns no subsystems; reactions are grouped by the KEGG pathway of their KEGG reaction, so a group may be only a fragment of its pathway. Arrows are two-way because the pipeline did not curate directions.

1. MNXR59959_i, EC 2.4.1.122
   UDP + Peptide beta-D-galactosyl-(1->3)-N-acetyl-alpha-D-galactosaminyl-L-serine <-> MNXM5996 + UDP-alpha-D-galactose  (intracellular)
   Genes: LOC6642738 or LOC6642737

2. MNXR59958_i, EC 2.4.1.41
   UDP + MNXM5996 <-> UDP-N-acetyl-alpha-D-galactosamine + Protein serine  (intracellular)
   Genes: Pgant9 or LOC6647963 or Pgant2 or Pgant8 or Pgant6 or Pgant35A or Dwil_GK18434 or Pgant3 or Pgant1 or Pgant5 or Pgant7

Genes: Pgant9, LOC6647963, Pgant2, Pgant8, Pgant6, Pgant35A, Dwil_GK18434, Pgant3, Pgant1, Pgant5, Pgant7, LOC6642738, LOC6642737